Pyridoxal 5'-phosphate biosynthesis in Methanothermobacter marburgensis str. Marburg

Class: Cofactor biosynthesis. Proteins placed by automatic annotation (unreviewed entries).

Member: pyridoxal 5'-phosphate synthase (glutamine hydrolyzing) (EC 4.3.3.6). Genes: pdxS (MTBMA_c10480, D9PWP4)
  aldehydo-D-ribose 5-phosphate + D-glyceraldehyde 3-phosphate + L-glutamine = pyridoxal 5'-phosphate + L-glutamate + phosphate + 3 H2O + H(+) [RHEA:31507]
Member: pyridoxal 5'-phosphate synthase (glutamine hydrolyzing) (EC 4.3.3.6); glutaminase (EC 3.5.1.2). Genes: pdxT (MTBMA_c06410, D9PVI8)
  aldehydo-D-ribose 5-phosphate + D-glyceraldehyde 3-phosphate + L-glutamine = pyridoxal 5'-phosphate + L-glutamate + phosphate + 3 H2O + H(+) [RHEA:31507]
  L-glutamine + H2O = L-glutamate + NH4(+) [RHEA:15889]
